S-adenosylmethioninamine biosynthesis in Portunus trituberculatus

Class: Amine and polyamine biosynthesis. Proteins placed by automatic annotation (unreviewed entries).

Sub-pathway: S-adenosylmethioninamine from S-adenosyl-L-methionine
Step 1 of 1: adenosylmethionine decarboxylase (EC 4.1.1.50). Genes: SamDC (E2C01_005361, A0A5B7CU82)
  S-adenosyl-L-methionine + H(+) = S-adenosyl 3-(methylsulfanyl)propylamine + CO2 [RHEA:15981]
